KBase model GCF_000025505.1: Glyoxylate and dicarboxylate metabolism
Organism: Ferroglobus placidus DSM 10642
7 reactions and 8 genes.
The model file names no subsystems; reactions are grouped by the subsystem or pathway that their identifiers have in BiGG, VMH, KEGG or MetaCyc, so a group may be only a fragment of its pathway.

1. (R,R)-tartrate hydro-lyase (oxaloacetate-forming), EC 4.2.1.32
   Tartrate -> H2O + Oxaloacetate  (cytosol)
   Genes: FERP_RS10200 or FERP_RS10195

2. hydrogen-peroxide:hydrogen-peroxide oxidoreductase, EC 1.11.1.21, 1.11.1.6
   2 H2O2 -> 2 H2O + O2  (cytosol)
   Genes: katG

3. Formate:NAD+ oxidoreductase, EC 1.17.1.9, 1.2.1.2
   NAD + Formate -> NADH + CO2  (cytosol)
   Genes: (FERP_RS06245 and FERP_RS00465) or fdhD

4. 2-Phosphoglycolate phosphohydrolase, EC 3.1.3.18
   H2O + 2-Phosphoglycolate -> Phosphate + Glycolate  (cytosol)
   Genes: FERP_RS06605

5. Glycolate:oxygen 2-oxidoreductase, EC 1.1.3.15
   O2 + Glycolate -> H2O2 + Glyoxalate  (cytosol)
   Genes: FERP_RS01740

6. glycine synthase, EC 1.4.4.2, 1.8.1.4, 2.1.2.10
   NADH + CO2 + NH3 + 5-10-Methylenetetrahydrofolate -> NAD + Glycine + Tetrahydrofolate  (cytosol)

7. glycolaldehyde:NAD+ oxidoreductase, EC 1.2.1.21
   H2O + NAD + Glycolaldehyde -> NADH + 2 H+ + Glycolate  (cytosol)

Genes: FERP_RS10200, FERP_RS10195, katG, FERP_RS01740, FERP_RS06245, FERP_RS00465, fdhD, FERP_RS06605